Iron-sulfur cluster biosynthesis in Rhodoferax saidenbachensis

Class: Cofactor biosynthesis. Proteins placed by automatic annotation (unreviewed entries).

Member: cysteine desulfurase (EC 2.8.1.7). Genes: iscS (RS694_11845, A0A1P8KAX5)
  (sulfur carrier)-H + L-cysteine = (sulfur carrier)-SH + L-alanine [RHEA:43892]
